# Bbox1
Organism: Mus musculus (translated from human by orthology)
Identifier: Q924Y0
Protein name: Gamma-butyrobetaine dioxygenase

Regulation collected from pathway and interaction resources:
Binding partners, no direction known: Bbox1 [HINT, HuRI, IntAct; PMID 26682037, 25416956, 32296183]; Hspb3 [HPRD, SPIKE; PMID 16169070]